Organism: Nordella HKS 07, genome GCF_011046735.1 (Alphaproteobacteria); 6 of 16 orthologous groups of one pathway present.

- RpoA, DNA-directed RNA polymerase, alpha subunit/40 kD subunit (COG0202): G5V57_RS29395 (WP_165172038.1, 340 aa)
- RpoB, DNA-directed RNA polymerase, beta subunit/140 kD subunit (COG0085): G5V57_RS29575 (WP_165172119.1, 1365 aa)
- RpoD, DNA-directed RNA polymerase, sigma subunit (sigma70/sigma32) (COG0568): G5V57_RS00520 (WP_246737478.1, 688 aa), G5V57_RS03230 (WP_165166164.1, 304 aa)
- RpoE, DNA-directed RNA polymerase specialized sigma subunit, sigma24 family (COG1595): G5V57_RS00630 (WP_206530158.1, 196 aa), G5V57_RS05215 (WP_165166504.1, 215 aa), G5V57_RS09640 (WP_165167288.1, 226 aa), G5V57_RS09755 (WP_165167308.1, 212 aa), G5V57_RS10160 (WP_256378686.1, 177 aa), G5V57_RS17010 (WP_165168782.1, 267 aa), G5V57_RS17020 (WP_165168784.1, 190 aa), G5V57_RS17200 (WP_165168819.1, 182 aa), G5V57_RS18125 (WP_246737703.1, 154 aa), G5V57_RS19245 (WP_165169176.1, 199 aa), G5V57_RS21730 (WP_165169632.1, 169 aa), G5V57_RS22925 (WP_165169850.1, 182 aa), G5V57_RS25285 (WP_165170559.1, 297 aa), G5V57_RS26785 (WP_165171109.1, 173 aa), G5V57_RS30660 (WP_165172512.1, 177 aa), G5V57_RS32520 (WP_165173194.1, 249 aa), G5V57_RS33685 (WP_165173607.1, 179 aa)
- RpoN, DNA-directed RNA polymerase specialized sigma subunit, sigma54 homolog (COG1508): G5V57_RS13465 (WP_165167997.1, 501 aa)
- RpoZ, DNA-directed RNA polymerase, subunit K/omega (COG1758): G5V57_RS27760 (WP_165171486.1, 136 aa)
Not found in this genome: RpoC (COG0086), RpoE (COG3343), RpoEps (COG5503), RpoF (COG1460), FliA (COG1191), RPB5 (COG2012), RPB7 (COG1095), RPB9 (COG1594), RPB11 (COG1761), RPC10 (COG1996)

Pathway or system: RNA polymerase.
